One subsystem of Gut microbiome atlas model msp_1700, a genome-scale metabolic model of unclassified Erysipelatoclostridium (metagenomic species pangenome msp_1700): 3 reactions.
The model file names no subsystems; reactions are grouped by the subsystem or pathway that their identifiers have in BiGG, VMH, KEGG or MetaCyc, so a group may be only a fragment of its pathway.

1. rxn07679, EC 4.2.1.17, 4.2.1.74
   H2O + trans-2-Enoyl-OPC8-CoA → 3-Hydroxy-OPC8-CoA  (cytosol)

2. rxn07683, EC 4.2.1.17, 4.2.1.74
   H2O + trans-2-Enoyl-OPC6-CoA → 3-Hydroxy-OPC6-CoA  (cytosol)

3. rxn07687, EC 4.2.1.17, 4.2.1.74
   H2O + trans-2-Enoyl-OPC4-CoA → 3-Hydroxy-OPC4-CoA  (cytosol)

Subsystem: alpha-Linolenic acid metabolism